External stimuli response > virus > tobamovirus multiplication
Allium sativum, MapMan bin assignment (PLAZA 5.0)

Identifier: 26.11.2
Parent bin: External stimuli response > virus
Child terms with annotated genes: External stimuli response > virus > tobamovirus multiplication > replication host factor (TOM1) (3); External stimuli response > virus > tobamovirus multiplication > replication host factor (TOM2A) (2); External stimuli response > virus > tobamovirus multiplication > replication host factor (TOM2B) (1); External stimuli response > virus > tobamovirus multiplication > small GTPase (ARL8) (3)

External stimuli response > virus > tobamovirus multiplication > replication host factor (TOM1) (3):
Asa3G03660 Asa6G07099 Asa8G05463

External stimuli response > virus > tobamovirus multiplication > replication host factor (TOM2A) (2):
- Asa2G00997
- Asa7G03421

External stimuli response > virus > tobamovirus multiplication > replication host factor (TOM2B) (1):
Asa7G02409

External stimuli response > virus > tobamovirus multiplication > small GTPase (ARL8) (3):
Asa5G06073 Asa6G06546 Asa6G06547
